# Nitrogen metabolism - Parvicella tangerina
KEGG pathway ptan00910
Organism: Parvicella tangerina (Prokaryotes > Bacteria > Bacteroidota > Parvicella)
Projected from a reference pathway through KEGG orthologs, so not all of it need apply to this organism.
Only part of this genome's gene assignments is listed here.
Class: Metabolism > Energy metabolism

[Reactions]
* Ammonia => L-Glutamine. ATP + L-Glutamate + Ammonia <=> ADP + Orthophosphate + L-Glutamine (R00253, EC 6.3.1.2). Catalysed by glutamine synthetase: glnA (CRYO30217_00577).
* L-Glutamate <=> Ammonia. L-Glutamate + NAD+ + H2O <=> 2-Oxoglutarate + Ammonia + NADH + H+ (R00243, EC 1.4.1.3). Catalysed by glutamate dehydrogenase (NAD(P)+): gdhA_2 (CRYO30217_01328).
* L-Glutamate <=> Ammonia. L-Glutamate + NADP+ + H2O <=> 2-Oxoglutarate + Ammonia + NADPH + H+ (R00248, EC 1.4.1.3, 1.4.1.4). Catalysed by glutamate dehydrogenase (NAD(P)+): gdhA_2; glutamate dehydrogenase (NADP+): gdhA_1 (CRYO30217_00144).
* CO2 => HCO3-. HCO3- + H+ <=> CO2 + H2O (R10092, EC 4.2.1.1). Catalysed by carbonic anhydrase: can (CRYO30217_01965).
